Iron-sulfur cluster biosynthesis in Photobacterium lipolyticum

Class: Cofactor biosynthesis. Proteins placed by automatic annotation (unreviewed entries).

Member: cysteine desulfurase (EC 2.8.1.7). Genes: iscS (C9I89_19380, A0A2T3MT93)
  (sulfur carrier)-H + L-cysteine = (sulfur carrier)-SH + L-alanine [RHEA:43892]
